A KEGG organism pathway
Organism: Rhizobium oryzihabitans (Prokaryotes > Bacteria > Alphaproteobacteria > Rhizobium)
Projected from a reference pathway through KEGG orthologs, so not all of it need apply to this organism.

[Reactions]
  L-Glutamate => L-Glutamyl 5-phosphate. ATP + L-Glutamate <=> ADP + L-Glutamyl 5-phosphate (R00239, EC 2.7.2.11). Catalysed by glutamate 5-kinase: G3A56_11890.
  L-Glutamyl 5-phosphate => L-Glutamate 5-semialdehyde. L-Glutamate 5-semialdehyde + Orthophosphate + NADP+ <=> L-Glutamyl 5-phosphate + NADPH + H+ (R03313, EC 1.2.1.41). Catalysed by glutamate-5-semialdehyde dehydrogenase: G3A56_11895.

Name of this pathway: Carbapenem biosynthesis - Rhizobium oryzihabitans
KEGG pathway roy00332
Class: Metabolism > Biosynthesis of other secondary metabolites
